Organism: Seonamhaeicola sediminis. Proteins placed by automatic annotation (unreviewed entries).

Member: nitrite reductase (cytochrome; ammonia-forming) (EC 1.7.2.2). Genes: nrfA (E1J38_014505, A0A562Y9J1)
  6 Fe(III)-[cytochrome c] + NH4(+) + 2 H2O = 6 Fe(II)-[cytochrome c] + nitrite + 8 H(+) [RHEA:13089]
Other members. Genes: nirB (E1J38_007460, A0A562YDK3)

Pathway: nitrate reduction (assimilation) (nitrogen metabolism) in Seonamhaeicola sediminis.
